RNA processing > organelle machinery > RNA modification > C-to-U RNA editing > PPR-type RNA editing factor activities > RNA editing factor (OTP90)
Eragrostis curvula, MapMan bin assignment (PLAZA 5.0)

Identifier: 16.11.3.3.4.57
Parent bin: RNA processing > organelle machinery > RNA modification > C-to-U RNA editing > PPR-type RNA editing factor activities

Genes assigned to this bin (1):
- EJB05_11500
